131111.13 (emmamglass/Bacterial_Pathogens_GENRE_Database): Transport
Organism: Schaalia turicensis
37 reactions.
The model file names no subsystems; reactions are grouped by the subsystem or pathway that their identifiers have in BiGG, VMH, KEGG or MetaCyc, so a group may be only a fragment of its pathway.

1. Tetrathionate Reductase
   Tetrathionate [extracellular] + methymenaquinol 7 [extracellular] <-> methylmenaquinone 7 [cytosol] + 2 H2S2O3 [cytosol]

2. Sulfite Reductase (methylmenaquinone)
   Sulfite [extracellular] + 3 methymenaquinol 7 [extracellular] <-> 3 H2O [cytosol] + H2S [cytosol] + 3 methylmenaquinone 7 [cytosol]

3. Co(III) Reductase: S. oneidensis
   methymenaquinol 7 [extracellular] + 2 Co3+ [extracellular] <-> 2 H+ [cytosol] + 2 Co2+ [cytosol] + methylmenaquinone 7 [cytosol]

4. cobalt (Co+2) transport via diffusion (extracellular to periplasm)
   Co2+ [extracellular] <-> Co2+ [cytosol]

5. Manganese oxide reductase
   2 H+ [extracellular] + methymenaquinol 7 [extracellular] + Manganese(IV) oxide [extracellular] <-> 2 H2O [cytosol] + Mn2+ [cytosol] + methylmenaquinone 7 [cytosol]

6. manganese transport in via permease (no H+)
   Mn2+ [extracellular] <-> Mn2+ [cytosol]

7. magnesium (Mg+2) transport in/out via proton antiport (periplasm)
   2 H+ [extracellular] + Mg [extracellular] <-> 2 H+ [cytosol] + Mg [cytosol]

8. Thiamine Diphosphate Transport (Plastidial Membrane)
   TPP [extracellular] <-> TPP [cytosol]

9. sulfite transport via diffusion (extracellular to periplasm)
   Sulfite [extracellular] <-> Sulfite [cytosol]

10. Cotransport of L-histidine and H+
   2 L-Histidine [extracellular] + 2 H+ [extracellular] <-> 2 H+ [cytosol] + 2 L-Histidine [cytosol]

11. rxn11327
   Histidine [extracellular] + H+ [extracellular] <-> H+ [cytosol] + L-Histidine [cytosol]

12. Light_rxn_1
   2 NADPH [cytosol] + O2 [cytosol] + 14 H+ [cytosol] -> 2 H2O [extracellular] + 2 NADP [cytosol] + 12 H+ [extracellular]

13. Chloride/Proton Antiport
   2 Cl- [extracellular] + H+ [extracellular] <-> H+ [cytosol] + 2 Cl- [cytosol]

14. ADP:ATP exchange
   Phosphate [extracellular] <-> ATP [cytosol] + ADP [cytosol] + Phosphate [cytosol]

15. Transport of dethiobiotin, mitochondrial
   Dethiobiotin [extracellular] <-> Dethiobiotin [cytosol]

16. electrogenic potassium:proton antiport
   2 H+ [extracellular] + K+ [extracellular] <-> 2 H+ [cytosol] + K+ [cytosol]

17. Intracellular_FADH2_transport
   FADH2 [extracellular] <-> FADH2 [cytosol]

18. Light_rxn_2
   3 ADP [cytosol] + 3 Phosphate [extracellular] + 14 H+ [extracellular] <-> 3 H2O [cytosol] + 3 ATP [cytosol] + 11 H+ [cytosol]

19. calcium transport in/out via proton antiporter, EC 2.A.19.-.-
   Ca2+ [extracellular] + H+ [extracellular] <-> Ca2+ [cytosol] + H+ [cytosol]

20. L-Isoleucine Transport In Via Sodium Symport
   L-Isoleucine [extracellular] + Na+ [extracellular] <-> L-Isoleucine [cytosol] + Na+ [cytosol]

21. Na+/Proline-L Symporter
   L-Proline [extracellular] + Na+ [extracellular] <-> L-Proline [cytosol] + Na+ [cytosol]

22. L-threonine  via sodium symport (periplasm)
   L-Threonine [extracellular] + Na+ [extracellular] <-> L-Threonine [cytosol] + Na+ [cytosol]

23. Cotransport of L-phenylalanine and H+
   2 L-Phenylalanine [extracellular] + 2 H+ [extracellular] <-> 2 L-Phenylalanine [cytosol] + 2 H+ [cytosol]

24. aspartate-glutamate peroxisomal shuttle
   L-Glutamate [extracellular] + L-Aspartate [extracellular] <-> L-Glutamate [cytosol] + L-Aspartate [cytosol]

25. Cotransport of L-cysteine and H+
   2 H+ [extracellular] + 2 L-Cysteine [extracellular] <-> 2 H+ [cytosol] + 2 L-Cysteine [cytosol]

26. Trans-Rxnbwi-115637.Ce.Maizeexp.Trp_Trp, EC 2.A.3.1.-
   L-Tryptophan [extracellular] + H+ [extracellular] <-> L-Tryptophan [cytosol] + H+ [cytosol]

27. Cotransport of L-methionine and H+
   2 L-Methionine [extracellular] + 2 H+ [extracellular] <-> 2 L-Methionine [cytosol] + 2 H+ [cytosol]

28. D-Glucose Transport Via Pep:Pyr Pts
   D-Glucose [extracellular] + Phosphoenolpyruvate [cytosol] -> Pyruvate [cytosol] + D-glucose-6-phosphate [cytosol]

29. Cotransport of L-serine and H+
   2 L-Serine [extracellular] + 2 H+ [extracellular] <-> 2 L-Serine [cytosol] + 2 H+ [cytosol]

30. Cotransport of L-glycine and H+
   2 Glycine [extracellular] + 2 H+ [extracellular] <-> 2 Glycine [cytosol] + 2 H+ [cytosol]

31. Trans-Rxnbwi-115637.Ce.Maizeexp.Tyr_Tyr, EC 2.A.3.1.-
   L-Tyrosine [extracellular] + H+ [extracellular] <-> H+ [cytosol] + L-Tyrosine [cytosol]

32. sodium independent glutamine/arginine exchange
   L-Arginine [extracellular] + L-Glutamine [extracellular] <-> L-Arginine [cytosol] + L-Glutamine [cytosol]

33. Cotransport of L-leucine and H+
   2 H+ [extracellular] + 2 L-Leucine [extracellular] <-> 2 H+ [cytosol] + 2 L-Leucine [cytosol]

34. Cotransport of L-alanine and H+
   2 L-Alanine [extracellular] + 2 H+ [extracellular] <-> 2 L-Alanine [cytosol] + 2 H+ [cytosol]

35. L-Lysine Transport Out Via Proton Antiport Reversible
   L-Lysine [extracellular] + H+ [extracellular] <-> L-Lysine [cytosol] + H+ [cytosol]

36. Asparagine/Na+ symporter
   L-Asparagine [extracellular] + Na+ [extracellular] <-> L-Asparagine [cytosol] + Na+ [cytosol]

37. Trans-Rxnbwi-115637.Ce.Maizeexp.Val_Val
   H+ [extracellular] + L-Valine [extracellular] <-> H+ [cytosol] + L-Valine [cytosol]